A KEGG organism pathway
Organism: Mycolicibacterium diernhoferi (Prokaryotes > Bacteria > Actinomycetota > Mycolicibacterium)
Genes are placed on KEGG's reference pathway by orthology. The organism may not use every step.

Reaction sequence 1
(1) Pyruvate + Thiamin diphosphate => 2-(alpha-Hydroxyethyl)thiamine diphosphate. Pyruvate + Thiamin diphosphate <=> 2-(alpha-Hydroxyethyl)thiamine diphosphate + CO2 (R00014, EC 1.2.4.1). Catalysed by pyruvate dehydrogenase E1 component: aceE (K0O62_18240).
(2) 2-(alpha-Hydroxyethyl)thiamine diphosphate + Enzyme N6-(lipoyl)lysine <=> [Dihydrolipoyllysine-residue acetyltransferase] S-acetyldihydrolipoyllysine + Thiamin diphosphate (R03270, EC 1.2.4.1). Catalysed by pyruvate dehydrogenase E1 component: aceE.
(3) [Dihydrolipoyllysine-residue acetyltransferase] S-acetyldihydrolipoyllysine <=> Acetyl-CoA + Enzyme N6-(dihydrolipoyl)lysine. Acetyl-CoA + Enzyme N6-(dihydrolipoyl)lysine <=> CoA + [Dihydrolipoyllysine-residue acetyltransferase] S-acetyldihydrolipoyllysine (R02569, EC 2.3.1.12). Catalysed by pyruvate dehydrogenase E2 component (dihydrolipoyllysine-residue acetyltransferase): sucB (K0O62_17970).
- Alternative to steps 1-3: Pyruvate => Acetyl-CoA. Pyruvate + CoA + NAD+ <=> Acetyl-CoA + CO2 + NADH + H+ (R00209, EC 1.2.1.104). Catalysed by pyruvate dehydrogenase E1 component: aceE; dihydrolipoyl dehydrogenase: lpdA (K0O62_03325), lpdA (K0O62_04120); pyruvate dehydrogenase E2 component (dihydrolipoyllysine-residue acetyltransferase): sucB. Alternatively: 2 Reduced ferredoxin + Acetyl-CoA + CO2 + 2 H+ <=> 2 Oxidized ferredoxin + Pyruvate + CoA (R01196, EC 1.2.7.11). Catalysed by 2-oxoglutarate/2-oxoacid ferredoxin oxidoreductase subunit alpha: K0O62_19535; 2-oxoglutarate/2-oxoacid ferredoxin oxidoreductase subunit beta: K0O62_19530.
(4) Enzyme N6-(dihydrolipoyl)lysine <=> Enzyme N6-(lipoyl)lysine. Enzyme N6-(dihydrolipoyl)lysine + NAD+ <=> Enzyme N6-(lipoyl)lysine + NADH + H+ (R07618, EC 1.8.1.4). Catalysed by dihydrolipoyl dehydrogenase: lpdA.

Reaction sequence 2
(1) Acetyl-CoA <=> Acetyl phosphate. Acetyl-CoA + Orthophosphate <=> CoA + Acetyl phosphate (R00230, EC 2.3.1.8). Catalysed by phosphate acetyltransferase: pta (K0O62_03690).
(2) Acetyl phosphate <=> Acetate. ATP + Acetate <=> ADP + Acetyl phosphate (R00315, EC 2.7.2.1). Catalysed by acetate kinase: K0O62_03695.

Further reactions
- Phosphoenolpyruvate => Oxaloacetate. Orthophosphate + Oxaloacetate <=> H2O + Phosphoenolpyruvate + CO2 (R00345, EC 4.1.1.31). Catalysed by phosphoenolpyruvate carboxylase: ppc (K0O62_13515).
- Pyruvate <=> Phosphoenolpyruvate. ATP + Pyruvate + H2O <=> AMP + Phosphoenolpyruvate + Orthophosphate (R00199, EC 2.7.9.2). Catalysed by pyruvate, water dikinase: ppsA (K0O62_09245).
- Phosphoenolpyruvate => Pyruvate. ATP + Pyruvate <=> ADP + Phosphoenolpyruvate (R00200, EC 2.7.1.40). Catalysed by pyruvate kinase: pyk (K0O62_17525).
- Acetyl phosphate => Acetate. Acetyl phosphate + H2O <=> Acetate + Orthophosphate (R00317, EC 3.6.1.7). Catalysed by acylphosphatase: K0O62_10955.
- Acetate <=> Acetyl-CoA. ATP + Acetate + CoA <=> ADP + Acetyl-CoA + Orthophosphate (R00229, EC 6.2.1.13). Catalysed by acetate---CoA ligase (ADP-forming): K0O62_05000.
- Acetate <=> Acetyl adenylate. ATP + Acetate <=> Diphosphate + Acetyl adenylate (R00316, EC 6.2.1.1). Catalysed by acetyl-CoA synthetase: acs (K0O62_08595), K0O62_24160, acs (K0O62_26525).
- Acetyl adenylate <=> Acetyl-CoA. Acetyl adenylate + CoA <=> AMP + Acetyl-CoA (R00236, EC 6.2.1.1). Catalysed by acetyl-CoA synthetase: acs, K0O62_24160.
- Acetyl-CoA => Acetoacetyl-CoA. 2 Acetyl-CoA <=> CoA + Acetoacetyl-CoA (R00238, EC 2.3.1.9). Catalysed by acetyl-CoA C-acetyltransferase: K0O62_02005, K0O62_05030, K0O62_09700, K0O62_09795, K0O62_16075, K0O62_21040, K0O62_22785, K0O62_23660, K0O62_24060, K0O62_24490, K0O62_25350, K0O62_27310.
- Acetyl-CoA => (S)-Malate. (S)-Malate + CoA <=> Acetyl-CoA + H2O + Glyoxylate (R00472, EC 2.3.3.9). Catalysed by malate synthase: K0O62_16195.
- (S)-Malate <=> Pyruvate. (S)-Malate + NAD+ <=> Pyruvate + CO2 + NADH + H+ (R00214, EC 1.1.1.38). Catalysed by malate dehydrogenase (oxaloacetate-decarboxylating): K0O62_21645.
- Pyruvate => Oxaloacetate. ATP + Pyruvate + HCO3- <=> ADP + Orthophosphate + Oxaloacetate (R00344, EC 6.4.1.1). Catalysed by pyruvate carboxylase: K0O62_00560, K0O62_10885.
- Pyruvate => Acetate. Pyruvate + Ubiquinone + H2O <=> Acetate + Ubiquinol + CO2 (R03145, EC 1.2.5.1). Catalysed by pyruvate dehydrogenase (quinone): poxB (K0O62_10605).
- Acetyl-CoA => Malonyl-CoA. ATP + Acetyl-CoA + HCO3- <=> ADP + Orthophosphate + Malonyl-CoA (R00742, EC 6.4.1.2). Catalysed by acetyl-CoA carboxylase biotin carboxyl carrier protein: K0O62_08155; acetyl-CoA/propionyl-CoA/long-chain acyl-CoA carboxylase, biotin carboxylase, biotin carboxyl carrier protein: K0O62_07775; acetyl-CoA/propionyl-CoA carboxylase carboxyl transferase subunit: K0O62_18270.
- Acetyl-CoA => alpha-Isopropylmalate. alpha-Isopropylmalate + CoA <=> Acetyl-CoA + 3-Methyl-2-oxobutanoic acid + H2O (R01213, EC 2.3.3.13). Catalysed by 2-isopropylmalate synthase: leuA (K0O62_26835).
- Phosphoenolpyruvate => Pyruvate. Nucleoside triphosphate + Pyruvate <=> NDP + Phosphoenolpyruvate (R02320, EC 2.7.1.40). Catalysed by pyruvate kinase: pyk.
- Oxaloacetate <=> Phosphoenolpyruvate. GTP + Oxaloacetate <=> GDP + Phosphoenolpyruvate + CO2 (R00431, EC 4.1.1.32). Catalysed by phosphoenolpyruvate carboxykinase (GTP): K0O62_01770.
- Oxaloacetate <=> Phosphoenolpyruvate. ITP + Oxaloacetate <=> IDP + Phosphoenolpyruvate + CO2 (R00726, EC 4.1.1.32). Catalysed by phosphoenolpyruvate carboxykinase (GTP): K0O62_01770.
- (S)-Malate <=> Fumarate. (S)-Malate <=> Fumarate + H2O (R01082, EC 4.2.1.2). Catalysed by fumarate hydratase, class II: K0O62_22455.
- (S)-Malate <=> Oxaloacetate. (S)-Malate + FAD <=> Oxaloacetate + FADH2 (R01257, EC 1.1.5.4). Catalysed by malate dehydrogenase (quinone): mqo (K0O62_11780), mqo (K0O62_17550).
- (S)-Lactate => Pyruvate. (S)-Lactate + 2 Ferricytochrome c <=> Pyruvate + 2 Ferrocytochrome c + 2 H+ (R00196, EC 1.1.2.3). Catalysed by L-lactate dehydrogenase (cytochrome): K0O62_02520, K0O62_16465.
- (S)-Lactate => Acetate. (S)-Lactate + Oxygen <=> Acetate + CO2 + H2O (R00319, EC 1.13.12.4). Catalysed by lactate 2-monooxygenase: K0O62_11390.
- (S)-Lactate <=> Pyruvate. (S)-Lactate + NAD+ <=> Pyruvate + NADH + H+ (R00703, EC 1.1.1.27). Catalysed by L-lactate dehydrogenase: K0O62_01555.
- Ethanol <=> Acetaldehyde. Ethanol + NADP+ <=> Acetaldehyde + NADPH + H+ (R00746, EC 1.1.1.2). Catalysed by alcohol dehydrogenase (NADP+): K0O62_10405.
- Acetaldehyde <=> Acetyl-CoA. Acetaldehyde + CoA + NAD+ <=> Acetyl-CoA + NADH + H+ (R00228, EC 1.2.1.10). Catalysed by acetaldehyde dehydrogenase: K0O62_25475.
- Acetaldehyde <=> Acetate. Acetaldehyde + NAD+ + H2O <=> Acetate + NADH + H+ (R00710, EC 1.2.1.3). Catalysed by aldehyde dehydrogenase (NAD+): K0O62_01210, K0O62_01915, K0O62_05635, K0O62_06800, K0O62_08225, K0O62_09855, K0O62_11205, K0O62_11505, K0O62_15880, K0O62_16080, K0O62_18985, K0O62_20445, K0O62_21545, K0O62_25055, K0O62_27350, K0O62_28330.
- Acetaldehyde <=> Acetate. Acetaldehyde + NADP+ + H2O <=> Acetate + NADPH + H+ (R00711, EC 1.2.1.-). Catalysed by aldehyde dehydrogenase: K0O62_06650.
- Ethanol <=> Acetaldehyde. Ethanol + NAD+ <=> Acetaldehyde + NADH + H+ (R00754, EC 1.1.1.1). Catalysed by S-(hydroxymethyl)glutathione dehydrogenase / alcohol dehydrogenase: K0O62_01560, K0O62_25090; alcohol dehydrogenase, propanol-preferring: K0O62_06470, adhP (K0O62_06655).
- (R)-S-Lactoylglutathione => (R)-Lactate. (R)-S-Lactoylglutathione + H2O <=> Glutathione + (R)-Lactate (R01736, EC 3.1.2.6). Catalysed by hydroxyacylglutathione hydrolase: K0O62_12945.
- (R)-S-Lactoylglutathione <=> Methylglyoxal. (R)-S-Lactoylglutathione <=> Glutathione + Methylglyoxal (R02530, EC 4.4.1.5). Catalysed by lactoylglutathione lyase: K0O62_10145.

The pathway described above: Pyruvate metabolism - Mycolicibacterium diernhoferi
KEGG pathway mdf00620
Class: Metabolism > Carbohydrate metabolism

Modules complete in this genome
- Phosphate acetyltransferase-acetate kinase pathway, acetyl-CoA => acetate (M00579)
- Pyruvate oxidation, pyruvate => acetyl-CoA (M00307)
